MapMan bin: Solute transport > channels > mechanosensitive ion channel (MSL)
Species: Glycine max
Database: MapMan bin assignment (PLAZA 5.0)
Identifier: 24.3.5
Parent bin: Solute transport > channels

Genes assigned to this bin (17):
Glyma.04G094232, Glyma.09G067750, Glyma.09G067800, LOC100777332, LOC100777617, LOC100777815, LOC100789047, LOC100789444, LOC100789882, LOC100796022, LOC100796304, LOC100797302, LOC100803107, LOC100808521, LOC100813521, LOC100814954, LOC102665658
